MapMan bin: Multi-process regulation > G-protein-dependent signalling > G-protein coupled receptor (GPCR)
Species: Micromonas commoda
Database: MapMan bin assignment (PLAZA 5.0)
Identifier: 27.9.1
Parent bin: Multi-process regulation > G-protein-dependent signalling

Genes assigned to this bin (1):
- MCO03G156
